Organism: Streptomyces laurentii. Proteins placed by automatic annotation (unreviewed entries).

Sub-pathway: carbamoyl phosphate from L-arginine
Step 1 of 2: arginine deiminase (EC 3.5.3.6). Genes: arcA (SLA_1959, A0A160NW14), arcA (SLA_5832, A0A160P6S4)
  L-arginine + H2O = L-citrulline + NH4(+) [RHEA:19597]

Pathway: L-arginine degradation via ADI pathway (amino-acid degradation) in Streptomyces laurentii.
